EMBL GEMs Aquisalimonas asiatica CGMCC 1 6291: genome-scale metabolic model of Aquisalimonas asiatica CGMCC 1 6291
Built automatically with CarveMe from the RefSeq genome (Machado et al. 2018, PMID 30192979).

The model has 1631 reactions, 1153 metabolites and 866 genes. Metabolites by compartment: cytosol 824, periplasm 200, extracellular space 129.
The model file names no subsystems; reactions are grouped by the subsystem or pathway that their identifiers have in BiGG, VMH, KEGG or MetaCyc, so a group may be only a fragment of its pathway.

Subsystems (reactions, genes):
- Glycerophospholipid metabolism: 180, 20
- Cofactor and Prosthetic Group Biosynthesis: 133, 120
- Exchange and demand reactions: 133, 0
- Transport, Inner Membrane: 126, 72
- Cell Envelope Biosynthesis: 118, 49
- Nucleotide Salvage Pathway: 82, 64
- Transport, Outer Membrane Porin: 64, 4
- Membrane Lipid Metabolism: 54, 34
- Alternate Carbon Metabolism: 52, 51
- Transport: 47, 59
- Lipopolysaccharide Biosynthesis / Recycling: 35, 21
- Arginine and proline metabolism: 31, 30
- Transport, extracellular: 28, 27
- Inorganic Ion Transport and Metabolism: 28, 25
- Transport, Outer Membrane: 26, 7
- Murein Recycling: 25, 19
- PHAs Metabolism: 24, 3
- Oxidative Phosphorylation: 22, 44
- Purine and Pyrimidine Biosynthesis: 21, 23
- Valine, leucine, and isoleucine metabolism: 20, 17
- Tyrosine, Tryptophan, and Phenylalanine Metabolism: 19, 25
- Methionine Metabolism: 16, 17
- Glycolysis / Gluconeogenesis: 16, 23
- Reactions with no subsystem: 15, 8
- Folate Metabolism: 13, 11
- Pentose phosphate pathway: 13, 10
- Cysteine Metabolism: 12, 17
- Murein Biosynthesis: 12, 6
- Histidine metabolism: 11, 12
- Threonine and Lysine Metabolism: 11, 15
- Pyruvate metabolism: 10, 13
- Citric Acid Cycle: 10, 13
- Nitrogen metabolism: 10, 11
- Glycine and Serine Metabolism: 10, 13
- Alanine and Aspartate Metabolism: 10, 11
- Membrane Metabolism: 10, 1
- Vitamins and Cofactor Biosynthesis: 7, 5
- Anaplerotic Reactions: 7, 9
- 4 hydroxyphenylacetate catabolism: 6, 2
- Carbohydrates and related molecules: 6, 6
- Lysine metabolism: 6, 5
- Aromatic Compounds Degradation, B Ketoadipate pathway: 6, 2
- Glutamate metabolism: 6, 10
- Sulfur metabolism: 5, 1
- Methylglyoxal Metabolism: 5, 6
- Energy Metabolism: 5, 3
- Amino acids and related molecules: 5, 4
- NAD Metabolism: 5, 3
- Lipids: 4, 3
- Central Metabolism: 4, 4
- Fatty Acid Degradation: 3, 6
- Riboflavin metabolism: 3, 4
- Butanoate metabolism: 3, 2
- Nucleotides and nucleic acids: 3, 3
- TCA cycle: 3, 4
- Other Amino Acid Metabolism: 3, 6
- Folate biosynthesis: 3, 2
- Pyrimidine catabolism: 3, 1
- Fatty acid activation: 3, 4
- Glyoxylate and dicarboxylate metabolism: 3, 6
- Glycine, serine, alanine, and threonine metabolism: 3, 2
- Tyrosine metabolism: 2, 1
- Propanoate metabolism: 2, 4
- Purine synthesis: 2, 1
- Glycerolipid metabolism: 2, 3
- Glycine, serine and threonine metabolism: 2, 2
- Aromatic Compound degradation: 2, 0
- Putative Transporters: 2, 1
- Pyrimidine metabolism: 2, 2
- Fructose and mannose metabolism: 2, 2
- Galactose metabolism: 2, 0
- Terpenoid backbone biosynthesis: 2, 2
- Channel-type facilitator: 2, 7
- Biomass and maintenance functions: 2, 3
- Amino Acid Metabolism: 2, 2
- Gluconeogenesis: 2, 3
- Xylan Metabolism: 2, 1
- Benzoate degradation: 1, 3
- Urea cycle and metabolism of amino groups: 1, 1
- Aminosugars metabolism: 1, 0
- Carbohydrate Metabolism: 1, 0
- Pyruvate Met: 1, 1
- Transport of unknown mechanism: 1, 0
- Coenzymes and prosthetic groups: 1, 1
- Purine metabolism (De novo): 1, 2
- Ubiquinone Biosynthesis: 1, 1
- Alternate Carbon and Nitrogen source, Amines and Polyamines Metabolism: 1, 1
- Purine metabolism: 1, 1
- Valine, leucine and isoleucine degradation: 1, 0
- Fatty Acid Metabolism: 1, 0
- Fatty acid synthesis: 1, 0
- Wood Ljungadhl Pathway: 1, 1
- Phosphate and sulfur: 1, 0
- Membrane bioenergetics: 1, 1
- Photosynthesis: 1, 0
- Glyoxylate Metabolism: 1, 1
- Starch and sucrose metabolism: 1, 2
- Polyprenyl Metabolism: 1, 1
- Inositol phosphate metabolism: 1, 0
- 1 2 Propanediol Catabolism: 1, 0
- Inositol Metabolism: 1, 1
- Nicotinate and nicotinamide metabolism: 1, 1
- Other: 1, 0
- Glutathione metabolism: 1, 2
- Respiration: 1, 1
- Calvin cycle/Pentose phosphate pathway: 1, 1
- Vitamin B6 metabolism: 1, 1
- Pyridoxine Metabolism: 1, 1
- Nucleotides: 1, 1
- Alanine, aspartate and glutamate metabolism: 1, 2
- Oxidoreduction of electron transfer metabolites: 1, 1
- SUCC transport: 1, 1
- FUM transport: 1, 0
- SUC transport: 1, 0
- Cofactor and Prosthetic Group Metabolism: 1, 4
- ATP-driven transport: 1, 10
- Tryptophan metabolism: 1, 2
- UREA CYCLE: 1, 7
- Transport, ABC system: 1, 5

Biomass reaction Biomass reaction: 0.000215957 10-Formyltetrahydrofolate + 0.497466 L-Alanine + 0.000215957 S-Adenosyl-L-methionine + 0.286451 L-Arginine + 0.233442 L-Asparagine + 0.233442 L-Aspartate + 52.4155 ATP + 0.00504062 Calcium + 0.00504062 Chloride + 0.000557809 Coenzyme A + 9.68419e-05 Co2+ + 0.129292 CTP + 0.000686609 Cu2+ + 0.0886878 L-Cysteine + 0.0253397 DATP + 0.0261638 DCTP + 0.0261638 DGTP + 0.0253397 DTTP + 0.000215957 Flavin adenine dinucleotide oxidized + 0.00650293 Fe2+ + 0.00756142 Fe3+ + 0.254849 L-Glutamine + 0.254849 L-Glutamate + 0.59329 Glycine + 0.208303 GTP + 47.0666 H2O + 0.0917461 L-Histidine + 0.281354 L-Isoleucine + 0.189029 Potassium + 0.436303 L-Leucine + 0.332324 L-Lysine + 0.148832 L-Methionine + 0.00840103 Magnesium + 0.000215957 5,10-Methylenetetrahydrofolate + 0.000669178 Mn2+ + 9.68419e-05 Menaquinol 8 + 0.00177318 Nicotinamide adenine dinucleotide + 0.000432883 Nicotinamide adenine dinucleotide phosphate + 0.179414 L-Phenylalanine + 0.214074 L-Proline + 0.000215957 Pyridoxal 5'-phosphate + 0.000215957 Riboflavin + 0.208977 L-Serine + 0.004201 Sulfate + 0.000215957 5,6,7,8-Tetrahydrofolate + 0.000215957 Thiamine diphosphate + 0.245675 L-Threonine + 0.0550478 L-Tryptophan + 0.133541 L-Tyrosine + 0.0968419 Undecaprenyl-diphospho-N-acetylmuramoyl-(N-acetylglucosamine)-L-ala-D-glu-meso-2,6-diaminopimeloyl-D-ala-D-ala + 0.139553 UTP + 0.409798 L-Valine + 0.000330231 Zinc => 52.2462 ADP + 52.2462 H+ + 52.242 Phosphate + 0.749462 Diphosphate